Nucleotides in Methylophilus rhizosphaerae CBMB127
Subsystem of EMBL GEMs Methylophilus rhizosphaerae CBMB127, a genome-scale metabolic model of Methylophilus rhizosphaerae CBMB127. It holds 3 reactions and 3 genes.
The model file names no subsystems; reactions are grouped by the subsystem or pathway that their identifiers have in BiGG, VMH, KEGG or MetaCyc, so a group may be only a fragment of its pathway.

- CMP + CTP ⇌ 2 CDP in the cytosol. Adenylate kinase, encoded by WP_091471256.1.
- CTP + DCMP ⇌ CDP + DCDP in the cytosol. Adenylate kinase, encoded by WP_091471256.1.
- ATP + H+ + Sulfate → Adenosine 5'-phosphosulfate + Diphosphate in the cytosol. Sulfate adenylyltransferase (EC 2.7.7.4), encoded by WP_091469018.1 and WP_091469021.1.

Genes: WP_091471256.1, WP_091469018.1, WP_091469021.1